Taurine and hypotaurine metabolism - Stutzerimonas stutzeri CCUG 29243
KEGG pathway psc00430
Organism: Stutzerimonas stutzeri CCUG 29243 (Prokaryotes > Bacteria > other Gammaproteobacteria > Stutzerimonas)
The steps and any description are KEGG's general ones. This genome's genes are matched to them by orthology.
Class: Metabolism > Metabolism of other amino acids

## Phosphate acetyltransferase-acetate kinase pathway, acetyl-CoA => acetate (module M00579, complete in this genome)
Step 1: Acetyl-CoA <=> Acetyl phosphate. Acetyl-CoA + Orthophosphate <=> CoA + Acetyl phosphate (R00230, EC 2.3.1.8). Catalysed by phosphate acetyltransferase: A458_16125.
Step 2: Acetyl phosphate <=> Acetate. ATP + Acetate <=> ADP + Acetyl phosphate (R00315, EC 2.7.2.1). Catalysed by acetate kinase: A458_16120.

## Further reactions
- Sulfoacetaldehyde => 2-Hydroxyethanesulfonate. Sulfoacetaldehyde + NADPH + H+ <=> 2-Hydroxyethanesulfonate + NADP+ (R02600, EC 1.1.1.313). Catalysed by sulfoacetaldehyde reductase: A458_00540.
- L-Glutamate => 2-Oxoglutarate. L-Glutamate + NAD+ + H2O <=> 2-Oxoglutarate + Ammonia + NADH + H+ (R00243, EC 1.4.1.2). Catalysed by glutamate dehydrogenase: A458_12720.
- Taurine => 5-L-Glutamyl-taurine. (5-L-Glutamyl)-peptide + Taurine <=> Peptide + 5-L-Glutamyl-taurine (R01687, EC 2.3.2.2). Catalysed by gamma-glutamyltranspeptidase / glutathione hydrolase: A458_01280.

## Modules complete in this genome
- Phosphate acetyltransferase-acetate kinase pathway, acetyl-CoA => acetate (M00579)
